Organism: Selaginella moellendorffii
Source: MapMan bin assignment (PLAZA 5.0)

Coupled receptor (1):
SMO119G0499

Heterotrimeric complex (4):
SMO119G0508, SMO356G0126, SMO356G0280, SMO367G0907

Regulator (1):
SMO165G0024

MapMan bin: Multi-process regulation > G-protein-dependent signalling
Identifier: 27.9
Parent bin: Multi-process regulation
Child terms with annotated genes: Multi-process regulation > G-protein-dependent signalling > G-protein coupled receptor (GPCR) (1); Multi-process regulation > G-protein-dependent signalling > heterotrimeric G-protein complex (4); Multi-process regulation > G-protein-dependent signalling > G-protein signalling regulator (RGS1) (1)
